Organism: Halorhodospira halophila SL1. Proteins placed by automatic annotation (unreviewed entries).

Member: phenylacetate--CoA ligase (EC 6.2.1.30). Genes: Hhal_0070 (A1WT53)
  2-phenylacetate + ATP + CoA = phenylacetyl-CoA + AMP + diphosphate [RHEA:20956]

Pathway: phenylacetate degradation (aromatic compound metabolism) in Halorhodospira halophila SL1.
